Pathway: Thyroid cancer - Symphalangus syndactylus (siamang)
KEGG pathway ssyn05216
Organism: Symphalangus syndactylus (siamang) (Eukaryotes > Animals > Mammals > Primates)
The steps and any description are KEGG's general ones. This genome's genes are matched to them by orthology.
Class: Human Diseases > Cancer: specific types

Interactions and regulation (reference wiring, genes placed by orthology)
- Key: -> activation, -| inhibition, => induced expression, =| repressed expression, --- binding, -+- dissociation, ..> indirect effect, -/- lost interaction, ... state change.
- RET/CCDC6/NCOA4 ..> HRAS/KRAS/NRAS
- HRAS/KRAS/NRAS -> BRAF
- BRAF -> MAP2K1/MAP2K2 (phosphorylation)
- MAP2K1/MAP2K2 -> MAPK1/MAPK3 (phosphorylation)
- NTRK1 group (NTRK1, TPM3, TPR, TFG, 129484921 [TPM3]) ..> HRAS/KRAS/NRAS
- PPARG/PAX8 --- RXRA/RXRB/RXRG
- TP53 -/- CDKN1A; GADD45B/GADD45G/GADD45A; BAX; BAK1; DDB2; POLK
- CTNNB1 -+- CDH1
- CTNNB1 -> TCF7 group (TCF7, TCF7L1, TCF7L2, LEF1)
- TCF7 group => MYC; CCND1

Genes
- CTNNB1 (129484046): catenin beta 1 [K02105]
- BAX (129459988): apoptosis regulator BAX [K02159]
- TCF7 (129457838): transcription factor 7 [K02620]
- HRAS (129471483): (RefSeq) GTPase HRas isoform X2 [K02833]
- NTRK1 (134734430): neurotrophic tyrosine kinase receptor type 1 [K03176; EC 2.7.10.1]
- POLK (129468074): DNA polymerase kappa [K03511; EC 2.7.7.7]
- BRAF (129485081): B-Raf proto-oncogene serine/threonine-protein kinase [K04365; EC 2.7.11.1]
- MAP2K1 (129482364): mitogen-activated protein kinase kinase 1 [K04368; EC 2.7.12.2]
- MAP2K2 (129466637): mitogen-activated protein kinase kinase 2 [K04369; EC 2.7.12.2]
- MAPK1 (129467682): mitogen-activated protein kinase 1/3 [K04371; EC 2.7.11.24]
- MAPK3 (129492526): mitogen-activated protein kinase 1/3 [K04371; EC 2.7.11.24]
- MYC (129486811): Myc proto-oncogene protein [K04377]
- GADD45B (129466547): growth arrest and DNA-damage-inducible protein [K04402]
- GADD45G (129479235): growth arrest and DNA-damage-inducible protein [K04402]
- GADD45A (134733638): growth arrest and DNA-damage-inducible protein [K04402]
- TP53 (129469721): tumor protein p53 [K04451]
- TCF7L1 (129461823): transcription factor 7-like 1 [K04490]
- TCF7L2 (129466010): transcription factor 7-like 2 [K04491]
- LEF1 (129492012): lymphoid enhancer-binding factor 1 [K04492]
- CCND1 (129478909): G1/S-specific cyclin-D1 [K04503]
- RET (129480838): proto-oncogene tyrosine-protein kinase Ret [K05126; EC 2.7.10.1]
- CDH1 (129492928): cadherin 1, type 1, E-cadherin [K05689]
- CDKN1A (129473287): cyclin-dependent kinase inhibitor 1A [K06625]
- KRAS (129483245): (RefSeq) GTPase KRas [K07827]
- NRAS (134734188): (RefSeq) GTPase NRas [K07828]
- RXRA (129478705): retinoid X receptor alpha [K08524]
- RXRB (129473007): retinoid X receptor beta [K08525]
- RXRG (134733976): retinoid X receptor gamma [K08526]
- PPARG (129471106): peroxisome proliferator-activated receptor gamma [K08530]
- CCDC6 (129480523): coiled-coil domain-containing protein 6 [K09288]
- NCOA4 (129480873): nuclear receptor coactivator 4 [K09289]
- TPM3 (129482613): tropomyosin 3 [K09290]
- 129484921: tropomyosin 3 [K09290]
- TPR (129458760): nucleoprotein TPR [K09291]
- TFG (129470968): protein TFG [K09292]
- PAX8 (129461872): paired box protein 8 [K09293]
- DDB2 (129484153): DNA damage-binding protein 2 [K10140]
- BAK1 (129473785): Bcl-2 homologous antagonist/killer [K14021]
